Virion - Adenovirus - Hippoglossus stenolepis (Pacific halibut)
KEGG pathway hsp03267
Organism: Hippoglossus stenolepis (Pacific halibut) (Eukaryotes > Animals > Fishes > other Teleostei)
Derived from the reference map by orthology, which does not show that the pathway is active here.
Class: Genetic Information Processing > Information processing in viruses

[Genes]
  vsig8b (118115676): coxsackievirus and adenovirus receptor [K06788]
  cxadr (118122458): coxsackievirus and adenovirus receptor [K06788]
  118125701: coxsackievirus and adenovirus receptor [K06788]
